Glutathione metabolism - Parapusillimonas sp. JC17
KEGG pathway pajc00480
Organism: Parapusillimonas sp. JC17 (Prokaryotes > Bacteria > Betaproteobacteria > Parapusillimonas)
Genes are placed on KEGG's reference pathway by orthology. The organism may not use every step.
Only part of this genome's gene assignments is listed here.
Class: Metabolism > Metabolism of other amino acids

[Reactions]
  L-Glutamate => gamma-L-Glutamyl-L-cysteine. ATP + L-Glutamate + L-Cysteine <=> ADP + Orthophosphate + gamma-L-Glutamyl-L-cysteine (R00894, EC 6.3.2.2). Catalysed by glutamate---cysteine ligase: gshA (ACSBPU_03540).
  NADP+ => NADPH. Isocitrate + NADP+ <=> 2-Oxoglutarate + CO2 + NADPH + H+ (R00267, EC 1.1.1.42). Catalysed by isocitrate dehydrogenase: icd (ACSBPU_16005).
